Terpenoid biosynthesis in Lachnellula willkommii

Class: Secondary metabolite biosynthesis. Proteins placed by automatic annotation (unreviewed entries).

Member: 4-hydroxybenzoate polyprenyltransferase (EC 2.5.1.39). Genes: ppt1_1 (LAWI1_G001118, A0A559MJ24)
  an all-trans-polyprenyl diphosphate + 4-hydroxybenzoate = a 4-hydroxy-3-(all-trans-polyprenyl)benzoate + diphosphate [RHEA:44504]
